Lactobacillus otakiensis DSM 19908 = JCM 15040 (Tjmoutinho/Lactobacillus): Anthocyanin biosynthesis
Organism: Lentilactobacillus otakiensis DSM 19908 = JCM 15040
6 reactions and 2 genes.
The model file names no subsystems; reactions are grouped by the subsystem or pathway that their identifiers have in BiGG, VMH, KEGG or MetaCyc, so a group may be only a fragment of its pathway.

- 4-Coumaroyl-CoA + Pelargonin <-> CoA + Pelargonidin 3-O-beta-D-glucoside 5-O-(6-coumaroyl-beta-D-glucoside) in the cytosol. hydroxycinnamoyl-CoA:anthocyanidin 3,5-diglucoside 5-O-glucoside-6'''-O-hydroxycinnamoyltransferase (EC 2.3.1.153), encoded by 1423780_._3_._peg_._2917 or 1423780_._3_._peg_._2918.
- Caffeoyl-CoA + Cyanin <-> CoA + Cyanidin 3-glucoside 5-caffeoylglucoside in the cytosol. hydroxycinnamoyl-CoA:anthocyanidin 3,5-diglucoside 5-O-glucoside-6'''-O-hydroxycinnamoyltransferase (EC 2.3.1.153), encoded by 1423780_._3_._peg_._2917 or 1423780_._3_._peg_._2918.
- Caffeoyl-CoA + Delphin <-> CoA + Delphinidin 3-glucoside 5-caffoyl-glucoside in the cytosol. hydroxycinnamoyl-CoA:anthocyanidin 3,5-diglucoside 5-O-glucoside-6'''-O-hydroxycinnamoyltransferase (EC 2.3.1.153), encoded by 1423780_._3_._peg_._2917 or 1423780_._3_._peg_._2918.
- 4-Coumaroyl-CoA + Delphin <-> CoA + Delphinidin 3-O-beta-D-glucoside 5-O-(6-coumaroyl-beta-D-glucoside) in the cytosol. hydroxycinnamoyl-CoA:anthocyanidin 3,5-diglucoside 5-O-glucoside-6'''-O-hydroxycinnamoyltransferase (EC 2.3.1.153), encoded by 1423780_._3_._peg_._2917 or 1423780_._3_._peg_._2918.
- Caffeoyl-CoA + Pelargonin <-> CoA + Pelargonidin 3-glucoside 5-caffeoylglucoside in the cytosol. hydroxycinnamoyl-CoA:anthocyanidin 3,5-diglucoside 5-O-glucoside-6'''-O-hydroxycinnamoyltransferase (EC 2.3.1.153), encoded by 1423780_._3_._peg_._2917 or 1423780_._3_._peg_._2918.
- 4-Coumaroyl-CoA + Cyanin <-> CoA + Cyanidin 3-O-beta-D-glucoside 5-O-(6-coumaroyl-beta-D-glucoside) in the cytosol. hydroxycinnamoyl-CoA:anthocyanidin 3,5-diglucoside 5-O-glucoside-6'''-O-hydroxycinnamoyltransferase (EC 2.3.1.153), encoded by 1423780_._3_._peg_._2917 or 1423780_._3_._peg_._2918.